# RNA biosynthesis > RNA polymerase II-dependent transcription > transcription co-activation > MEDIATOR complex > head module > component MED30

Organism: Triticum aestivum
Source: MapMan bin assignment (PLAZA 5.0)

Genes assigned to this bin (3):
- LOC123045308 (mediator of RNA polymerase II transcription subunit 30)
- LOC123053144 (mediator of RNA polymerase II transcription subunit 30)
- LOC123189056 (mediator of RNA polymerase II transcription subunit 30)

Identifier: 15.3.4.4.1.10
Parent bin: RNA biosynthesis > RNA polymerase II-dependent transcription > transcription co-activation > MEDIATOR complex > head module
